# Motor proteins - Bos javanicus (banteng)
KEGG pathway bjv04814
Organism: Bos javanicus (banteng) (Eukaryotes > Animals > Mammals > Artiodactyla)
Projected from a reference pathway through KEGG orthologs, so not all of it need apply to this organism.
Only part of this genome's gene assignments is listed here.
Class: Cellular Processes > Cell motility

Genes:
  ACTG1 (133232765): actin beta/gamma 1 [K05692]
  ACTB (133238783): actin beta/gamma 1 [K05692]
  MYL1 (133228328): myosin light chain 1 [K05738]
  133236780: tubulin beta [K07375]
  TUBB2A (133236784): tubulin beta [K07375]
  TUBB (133236932): tubulin beta [K07375]
  TUBB6 (133237671): tubulin beta [K07375]
  133240301: tubulin beta [K07375]
  TUBB4A (133250794): tubulin beta [K07375]
  TUBB4B (133257831): tubulin beta [K07375]
  TUBB1 (133259468): tubulin beta [K07375]
  MYO3A (133259067): myosin III [K08834; EC 2.7.11.1]
  MYL2 (133228829): myosin regulatory light chain 2 [K10351]
  MYH14 (133229583): myosin heavy chain 9/10/11/14 [K10352]
  MYH10 (133232056): myosin heavy chain 9/10/11/14 [K10352]
  MYH11 (133238278): myosin heavy chain 9/10/11/14 [K10352]
  MYH9 (133247912): myosin heavy chain 9/10/11/14 [K10352]
  ACTA1 (133240271): actin, alpha skeletal muscle [K10354]
  MYO5B (133237734): myosin V [K10357]
  MYO5A (133254637): myosin V [K10357]
  MYO5C (133254639): myosin V [K10357]
  MYO6 (133253696): myosin VI [K10358]
  MYO7A (133226894): myosin VIIa [K10359]
  MYO15B (133231497): myosin XV [K10361]
  MYO15A (133232161): myosin XV [K10361]
  MYO18B (133229009): myosin XVIII [K10362]
  MYO18A (133231885): myosin XVIII [K10362]
  CAPZA1 (133244097): F-actin-capping protein subunit alpha [K10364]
  CAPZA2 (133246087): F-actin-capping protein subunit alpha [K10364]
  CAPZA3 (133248044): F-actin-capping protein subunit alpha [K10364]
  CAPZB (133234448): F-actin-capping protein subunit beta [K10365]
  TNNI1 (133228249): troponin I, slow skeletal muscle [K10371]
  TNNT1 (133231087): troponin T, slow skeletal muscle [K10372]
  TPM4 (133250467): tropomyosin 4 [K10375]
  TUBG1 (133232463): tubulin gamma [K10389]
  133232464: tubulin gamma [K10389]
  KIF1B (133227803): kinesin family member 1 [K10392]
  KIF1C (133231991): kinesin family member 1 [K10392]
  KIF1A (133244987): kinesin family member 1 [K10392]
  KIF3A (133250945): kinesin family member 3A [K10394]
  KIF4A (133243207): kinesin family member 4 [K10395]
  KIF5A (133247633): kinesin family member 5 (plus-end-directed kinesin ATPase) [K10396; EC 5.6.1.3]
  KIF5B (133259120): kinesin family member 5 (plus-end-directed kinesin ATPase) [K10396; EC 5.6.1.3]
  KIF5C (133260230): kinesin family member 5 (plus-end-directed kinesin ATPase) [K10396; EC 5.6.1.3]
  KIF12 (133253194): kinesin family member 12 [K10399]
  KIF15 (133235127): kinesin family member 15 [K10400]
  KIF18A (133226909): kinesin family member 18A [K10401]
  KIF22 (133238472): kinesin family member 22 [K10403]
  KIF26B (133227674): kinesin family member 26 [K10404]
  KIF26A (133234663): kinesin family member 26 [K10404]
  KIFC3 (133230229): kinesin family member C2/C3 [K10406]
  KLC3 (133230770): kinesin light chain [K10407]
  KLC1 (133234648): kinesin light chain [K10407]
  KLC4 (133236288): kinesin light chain [K10407]
  KLC2 (133241484): kinesin light chain [K10407]
  DNAH14 (133227632): dynein axonemal heavy chain [K10408]
  DNAH10 (133228758): dynein axonemal heavy chain [K10408]
  DNAH2 (133231363): dynein axonemal heavy chain [K10408]
  DNAH17 (133231451): dynein axonemal heavy chain [K10408]
  DNAH9 (133232106): dynein axonemal heavy chain [K10408]
  DNAH5 (133233746): dynein axonemal heavy chain [K10408]
  DNAH12 (133235279): dynein axonemal heavy chain [K10408]
  DNAH1 (133235329): dynein axonemal heavy chain [K10408]
  DNAH8 (133236203): dynein axonemal heavy chain [K10408]
  DNAH3 (133238345): dynein axonemal heavy chain [K10408]
  DNAH11 (133245929): dynein axonemal heavy chain [K10408]
  DNAH6 (133257164): dynein axonemal heavy chain [K10408]
  DNAH7 (133261904): dynein axonemal heavy chain [K10408]
  DNAL1 (133254945): dynein axonemal light chain 1 [K10411]
  DYNC1H1 (133234607): dynein cytoplasmic 1 heavy chain [K10413]
  DYNC1I1 (133245852): dynein cytoplasmic 1 intermediate chain [K10415]
  DYNC1I2 (133258588): dynein cytoplasmic 1 intermediate chain [K10415]
  DYNLL1 (133228950): dynein light chain 1, cytoplasmic [K10418]
  133242998: dynein light chain 1, cytoplasmic-like [K10418]
  133256740: dynein light chain 1, cytoplasmic-like [K10418]
  133259930: dynein light chain 1, cytoplasmic-like [K10418]
  DYNLRB2 (133229990): dynein light chain roadblock-type [K10419]
  DYNLRB1 (133259631): dynein light chain roadblock-type [K10419]
  133240106: dynein light chain Tctex-type 1/3 [K10420]
  DYNLT3 (133243488): dynein light chain Tctex-type 1/3 [K10420]
  DYNLT1 (133254233): dynein light chain Tctex-type 1/3 [K10420]
  DCTN3 (133252944): dynactin 3 [K10425]
  DCTN4 (133251498): dynactin 4 [K10426]
  DCTN6 (133239956): dynactin 6 [K10428]
  DNAI2 (133232926): dynein axonemal intermediate chain 2 [K11143]
  CENPE (133249305): centromeric protein E [K11498]
  TNNC2 (133259822): troponin C, skeletal muscle [K12042]
  TNNI2 (133241627): troponin I, fast skeletal muscle [K12043]
  TNNI3 (133231089): troponin I, cardiac muscle [K12044]
  ACTC1 (133256017): actin, alpha cardiac muscle [K12314]
  MYO10 (133233731): myosin X [K12559]
  MYL3 (133235472): myosin light chain 3 [K12749]
  MYL4 (133232602): myosin light chain 4 [K12750]
  MYL6B (133247713): myosin light chain 6 [K12751]
  MYL6 (133247718): myosin light chain 6 [K12751]
  MYL7 (133246302): myosin regulatory light chain 7 [K12754]
  MYL10 (133237992): myosin regulatory light chain 10 [K12756]
  MYL11 (133238489): fast skeletal myosin light chain 2 [K12758]
  STARD9 (133256121): StAR-related lipid transfer protein 9 [K16491]
  ACTR1A (133239340): centractin [K16575]
  ACTR1B (133256700): centractin [K16575]
  ACTR10 (133254760): actin-related protein 10 [K16576]
  KIF23 (133255697): kinesin family member 23 [K17387]
  MYO16 (133258602): myosin XVI [K17481]
  KIF13A (133236649): kinesin family member 13 [K17914]
  KIF13B (133253276): kinesin family member 13 [K17914]
  KIF14 (133228213): kinesin family member 14 [K17915]
  KIF7 (133234185): kinesin family member 7 [K18806]
  KIF3B (133259578): kinesin family member 3B [K20196]
  KIF3C (133257337): kinesin family member 3C [K20197]
  MYO7B (133256895): myosin VIIb [K21868]
  KIF21B (133228220): kinesin family member 21 [K24185]
  KIF21A (133247528): kinesin family member 21 [K24185]
  KIF27 (133252971): kinesin family member 27 [K24186]
  133232095: myosin-1 [K24220]
  DNAI3 (133244364): dynein axonemal intermediate chain 3 [K24722]
  DNAI4 (133244452): dynein axonemal intermediate chain 4 [K24723]
  KIFAP3 (133227726): kinesin-associated protein 3 [K25388]
  DYNLT4 (133245153): dynein light chain Tctex-type 4 [K25420]
  DYNLT5 (133244458): dynein light chain Tctex-type 5 [K25421]
  MYO19 (133231740): myosin XIX [K25838]
  KIF18B (133232562): kinesin family member 18B [K26156]
